# RNA processing > mRNA silencing > transacting siRNA pathway > ssRNA polymerase (RDR6)

Organism: Spirodela polyrhiza
Source: MapMan bin assignment (MapMan store resource 545)

Genes assigned to this bin (1):
- spipo6g0032400

Identifier: 16.5.1.1
Parent bin: RNA processing > mRNA silencing > transacting siRNA pathway
